MapMan bin: Phytohormone action > brassinosteroid > biosynthesis > steroid 22-alpha-hydroxylase (DWF4)
Species: Magnolia biondii
Database: MapMan bin assignment (PLAZA 5.0)
Identifier: 11.3.1.1
Parent bin: Phytohormone action > brassinosteroid > biosynthesis

Genes assigned to this bin (1):
- MBI16_g34330_MAGBIO
